Organism: Saccharobesus litoralis. Proteins placed by automatic annotation (unreviewed entries).

Sub-pathway: dimethylallyl diphosphate from (2E)-4-hydroxy-3-methylbutenyl diphosphate
Step 1 of 1: 4-hydroxy-3-methylbut-2-enyl diphosphate reductase (EC 1.17.7.4). Genes: ispH (C2869_19985, A0A2S0VWR4)
  isopentenyl diphosphate + 2 oxidized [2Fe-2S]-[ferredoxin] + H2O = (2E)-4-hydroxy-3-methylbut-2-enyl diphosphate + 2 reduced [2Fe-2S]-[ferredoxin] + 2 H(+) [RHEA:24488]
  dimethylallyl diphosphate + 2 oxidized [2Fe-2S]-[ferredoxin] + H2O = (2E)-4-hydroxy-3-methylbut-2-enyl diphosphate + 2 reduced [2Fe-2S]-[ferredoxin] + 2 H(+) [RHEA:24825]

Pathway: dimethylallyl diphosphate biosynthesis (isoprenoid biosynthesis) in Saccharobesus litoralis.
